Organism: Olea europaea
Source: MapMan bin assignment (PLAZA 5.0)

Genes assigned to this bin (62):
Oeu000273.1, Oeu001363.1, Oeu002569.1, Oeu002902.1, Oeu004251.1, Oeu004768.1, Oeu004790.1, Oeu004791.1, Oeu004796.1, Oeu004798.1, Oeu005452.1, Oeu005806.1, Oeu006540.1, Oeu006543.1, Oeu006730.1, Oeu006733.1, Oeu006750.1, Oeu010851.1, Oeu011464.2, Oeu012130.1, Oeu012131.1, Oeu012303.1, Oeu015816.3, Oeu016733.1, Oeu018304.1,
Oeu018578.1, Oeu019508.1, Oeu019979.1, Oeu021229.1, Oeu022369.1, Oeu022495.1, Oeu023216.1, Oeu023793.1, Oeu028322.1, Oeu028533.1, Oeu034649.1, Oeu037074.1, Oeu038051.1, Oeu039214.1, Oeu039216.1, Oeu039985.1, Oeu040566.1, Oeu040568.1, Oeu040725.1, Oeu041916.1, Oeu042568.1, Oeu042720.1, Oeu043330.1, Oeu046669.1, Oeu047681.1,
Oeu047772.1, Oeu048876.1, Oeu053422.1, Oeu053425.1, Oeu053999.1, Oeu055316.1, Oeu055323.2, Oeu057090.1, Oeu059128.1, Oeu059129.1, Oeu060606.1, Oeu063587.1

MapMan bin: Cell wall organisation > pectin > homogalacturonan > modification and degradation > pectin methylesterase
Identifier: 21.3.1.2.1
Parent bin: Cell wall organisation > pectin > homogalacturonan > modification and degradation
